FMN biosynthesis in Botryotinia narcissicola

Class: Cofactor biosynthesis. Proteins placed by automatic annotation (unreviewed entries).

Sub-pathway: FMN from riboflavin (ATP route)
Step 1 of 1: riboflavin kinase (EC 2.7.1.26). Genes: BOTNAR_0306g00010 (A0A4Z1HV31)
  riboflavin + ATP = FMN + ADP + H(+) [RHEA:14357]
